Urate degradation in Pantherophis guttatus

Class: Purine metabolism. Proteins placed by automatic annotation (unreviewed entries).

Sub-pathway: (S)-allantoin from urate
Step 1 of 3: factor independent urate hydroxylase (EC 1.7.3.3). Genes: LOC117677350 (A0A6P9DQA2)
  urate + O2 + H2O = 5-hydroxyisourate + H2O2 [RHEA:21368]
